A KEGG organism pathway
Organism: Phocoena phocoena (harbor porpoise) (Eukaryotes > Animals > Mammals > Artiodactyla)
Derived from the reference map by orthology, which does not show that the pathway is active here.
Only part of this genome's gene assignments is listed here.

Genes:
- DCTN1 (136133721): dynactin 1 [K04648]
- ACTB (136134336): actin beta/gamma 1 [K05692]
- ACTG1 (136138031): actin beta/gamma 1 [K05692]
- MYL1 (136125617): myosin light chain 1 [K05738]
- TNNC1 (136129027): troponin C, slow skeletal and cardiac muscles [K05865]
- 136131134: tubulin alpha-1A chain [K07374]
- TUBB4A (136119911): tubulin beta [K07375]
- TUBB4B (136124098): tubulin beta [K07375]
- 136128737: tubulin beta [K07375]
- TUBB (136130057): tubulin beta [K07375]
- TUBB2A (136130063): tubulin beta [K07375]
- TUBB6 (136132689): tubulin beta [K07375]
- TUBB1 (136134460): tubulin beta [K07375]
- TUBB3 (136141392): tubulin beta [K07375]
- MYO3A (136118570): myosin III [K08834; EC 2.7.11.1]
- MYO3B (136125375): myosin III [K08834; EC 2.7.11.1]
- MYL2 (136133305): myosin regulatory light chain 2 [K10351]
- MYH9 (136130361): myosin heavy chain 9/10/11/14 [K10352]
- MYH11 (136134337): myosin heavy chain 9/10/11/14 [K10352]
- MYH10 (136139006): myosin heavy chain 9/10/11/14 [K10352]
- MYH14 (136141529): myosin heavy chain 9/10/11/14 [K10352]
- ACTA1 (136136096): actin, alpha skeletal muscle [K10354]
- MYO1E (136118485): myosin I [K10356]
- MYO1F (136121517): myosin I [K10356]
- MYO1B (136125943): myosin I [K10356]
- MYO1G (136128539): myosin I [K10356]
- MYO1A (136131583): myosin I [K10356]
- MYO1H (136132631): myosin I [K10356]
- MYO1D (136138004): myosin I [K10356]
- MYO1C (136138164): myosin I [K10356]
- MYO5C (136118475): myosin V [K10357]
- MYO5B (136132929): myosin V [K10357]
- MYO5A (136142814): myosin V [K10357]
- MYO6 (136132263): myosin VI [K10358]
- MYO7A (136126475): myosin VIIa [K10359]
- MYO9B (136119961): myosin IX [K10360]
- MYO9A (136142109): myosin IX [K10360]
- MYO15A (136138070): myosin XV [K10361]
- MYO15B (136138396): myosin XV [K10361]
- MYO18B (136132629): myosin XVIII [K10362]
- MYO18A (136138820): myosin XVIII [K10362]
- CAPZA1 (136120055): F-actin-capping protein subunit alpha [K10364]
- CAPZA2 (136128555): F-actin-capping protein subunit alpha [K10364]
- CAPZA3 (136131193): F-actin-capping protein subunit alpha [K10364]
- CAPZB (136136105): F-actin-capping protein subunit beta [K10365]
- TNNI1 (136119597): troponin I, slow skeletal muscle [K10371]
- TNNT1 (136141481): troponin T, slow skeletal muscle [K10372]
- TPM1 (136119361): tropomyosin 1 [K10373]
- TPM2 (136124105): tropomyosin 2 [K10374]
- TPM4 (136121712): tropomyosin 4 [K10375]
- TUBG2 (136137994): tubulin gamma [K10389]
- 136138021: tubulin gamma [K10389]
- TUBD1 (136138452): tubulin delta [K10390]
- TUBE1 (136132106): tubulin epsilon [K10391]
- KIF1A (136126129): kinesin family member 1 [K10392]
- KIF1B (136131306): kinesin family member 1 [K10392]
- KIF1C (136138087): kinesin family member 1 [K10392]
- KIF2A (136120970): kinesin family member 2/24 [K10393]
- KIF24 (136124605): kinesin family member 2/24 [K10393]
- KIF2C (136126368): kinesin family member 2/24 [K10393]
- KIF2B (136138466): kinesin family member 2/24 [K10393]
- KIF3A (136121385): kinesin family member 3A [K10394]
- KIF4A (136142337): kinesin family member 4 [K10395]
- KIF5B (136119072): kinesin family member 5 (plus-end-directed kinesin ATPase) [K10396; EC 5.6.1.3]
- KIF5C (136126098): kinesin family member 5 (plus-end-directed kinesin ATPase) [K10396; EC 5.6.1.3]
- KIF5A (136130964): kinesin family member 5 (plus-end-directed kinesin ATPase) [K10396; EC 5.6.1.3]
- KIF9 (136128844): kinesin family member 6/9 [K10397]
- KIF6 (136129623): kinesin family member 6/9 [K10397]
- KIF11 (136136255): kinesin family member 11 [K10398]
- KIF12 (136125124): kinesin family member 12 [K10399]
- KIF15 (136129220): kinesin family member 15 [K10400]
- KIF18A (136127159): kinesin family member 18A [K10401]
- KIF20A (136121246): kinesin family member 20 [K10402]
- KIF20B (136136004): kinesin family member 20 [K10402]
- KIF22 (136134583): kinesin family member 22 [K10403]
- KIF26A (136118224): kinesin family member 26 [K10404]
- KIF26B (136124930): kinesin family member 26 [K10404]
- KIFC1 (136129169): kinesin family member C1 (minus-end-directed kinesin ATPase) [K10405; EC 5.6.1.4]
- KIFC2 (136137018): kinesin family member C2/C3 [K10406]
- KIFC3 (136140486): kinesin family member C2/C3 [K10406]
- KLC1 (136117925): kinesin light chain [K10407]
- KLC2 (136126585): kinesin light chain [K10407]
- KLC4 (136128885): kinesin light chain [K10407]
- KLC3 (136141444): kinesin light chain [K10407]
- DNAH5 (136120107): dynein axonemal heavy chain [K10408]
- DNAH7 (136125707): dynein axonemal heavy chain [K10408]
- DNAH11 (136128017): dynein axonemal heavy chain [K10408]
- DNAH8 (136129256): dynein axonemal heavy chain [K10408]
- DNAH12 (136129502): dynein axonemal heavy chain [K10408]
- DNAH1 (136129545): dynein axonemal heavy chain [K10408]
- DNAH10 (136132434): dynein axonemal heavy chain [K10408]
- DNAH6 (136133427): dynein axonemal heavy chain [K10408]
- DNAH3 (136135519): dynein axonemal heavy chain [K10408]
- DNAH17 (136138050): dynein axonemal heavy chain [K10408]
- DNAH9 (136138106): dynein axonemal heavy chain [K10408]
- DNAH2 (136138525): dynein axonemal heavy chain [K10408]
- DNAI1 (136124211): dynein axonemal intermediate chain 1 [K10409]
- DNAL1 (136118949): dynein axonemal light chain 1 [K10411]
- DNAL4 (136131226): dynein axonemal light chain 4 [K10412]
- DYNC1H1 (136118302): dynein cytoplasmic 1 heavy chain [K10413]
- DYNC2H1 (136127098): dynein cytoplasmic 2 heavy chain [K10414]
- DYNC1I2 (136125666): dynein cytoplasmic 1 intermediate chain [K10415]
- DYNC1I1 (136128271): dynein cytoplasmic 1 intermediate chain [K10415]
- DYNC2LI1 (136133658): dynein cytoplasmic 2 light intermediate chain [K10417]
- 136125153: dynein light chain LC8-type [K10418]
- 136127138: dynein light chain LC8-type [K10418]
- DYNLL1 (136132757): dynein light chain LC8-type [K10418]
- DYNLL2 (136138312): dynein light chain LC8-type [K10418]
- DYNLRB1 (136134851): dynein light chain roadblock-type [K10419]
- DYNLRB2 (136141003): dynein light chain roadblock-type [K10419]
- DYNLT1 (136132124): dynein light chain Tctex-type 1/3 [K10420]
- DYNLT3 (136142801): dynein light chain Tctex-type 1/3 [K10420]
- DCTN2 (136130350): dynactin 2 [K10424]
- DCTN3 (136124268): dynactin 3 [K10425]
- DCTN4 (136120560): dynactin 4 [K10426]
- DCTN5 (136134542): dynactin 5 [K10427]
- DCTN6 (136141765): dynactin 6 [K10428]
- DNAI2 (136138384): dynein axonemal intermediate chain 2 [K11143]
- CENPE (136123323): centromeric protein E [K11498]
- TNNC2 (136134423): troponin C, skeletal muscle [K12042]
- TNNI2 (136126290): troponin I, fast skeletal muscle [K12043]
- TNNI3 (136141492): troponin I, cardiac muscle [K12044]
- TNNT2 (136130965): troponin T, cardiac muscle [K12045]
- TNNT3 (136126285): troponin T, fast skeletal muscle [K12046]
- ACTA2 (136135903): actin, aortic smooth muscle [K12313]
- ACTC1 (136117905): actin, alpha cardiac muscle [K12314]
- ACTG2 (136133445): actin, gamma-enteric smooth muscle [K12315]
- MYO10 (136121072): myosin X [K12559]
- MYL3 (136130060): myosin light chain 3 [K12749]
- MYL4 (136139242): myosin light chain 4 [K12750]
- MYL6B (136131597): myosin light chain 6 [K12751]
- MYL6 (136131604): myosin light chain 6 [K12751]
- MYL5 (136123282): myosin regulatory light chain 5 [K12753]
- MYL7 (136128128): myosin regulatory light chain 7 [K12754]
- MYL9 (136135699): myosin regulatory light chain 9 [K12755]
- MYL10 (136134443): myosin regulatory light chain 10 [K12756]
- 136133324: myosin regulatory light chain 12B isoform X1 [K12757]
- MYL11 (136134356): fast skeletal myosin light chain 2 [K12758]
- STARD9 (136118448): StAR-related lipid transfer protein 9 [K16491]
- HOOK3 (136141771): protein HOOK3 [K16536]
- ACTR1B (136133888): centractin [K16575]
- ACTR1A (136136427): centractin [K16575]
- ACTR10 (136118184): actin-related protein 10 [K16576]
- BICDL1 (136133054): BICD family-like cargo adapter [K16756]
- BICDL2 (136135175): BICD family-like cargo adapter [K16756]
- KIF23 (136118113): kinesin family member 23 [K17387]
- MYO16 (136137616): myosin XVI [K17481]
- KIF13B (136124523): kinesin family member 13 [K17914]
- KIF13A (136129696): kinesin family member 13 [K17914]
- KIF14 (136118711): kinesin family member 14 [K17915]
- KIF16B (136134438): kinesin family member 16B [K17916]
- KIF7 (136118646): kinesin family member 7 [K18806]
- KIF3B (136134627): kinesin family member 3B [K20196]
- KIF3C (136133456): kinesin family member 3C [K20197]
- KIF17 (136121434): kinesin family member 17 [K20198]
- MYO7B (136125917): myosin VIIb [K21868]
- KIF21B (136118729): kinesin family member 21 [K24185]
- KIF21A (136130695): kinesin family member 21 [K24185]
- KIF27 (136124517): kinesin family member 27 [K24186]
- 136138199: myosin-3 [K24220]
- DNAI3 (136130960): dynein axonemal intermediate chain 3 [K24722]
- DNAI4 (136133032): dynein axonemal intermediate chain 4 [K24723]
- KIFAP3 (136121759): kinesin-associated protein 3 [K25388]
- DYNLT2 (136132313): dynein light chain Tctex-type 2 [K25419]
- DYNLT4 (136126436): dynein light chain Tctex-type 4 [K25420]
- DYNLT5 (136136297): dynein light chain Tctex-type 5 [K25421]
- MYO19 (136138411): myosin XIX [K25838]
- KIF18B (136138535): kinesin family member 18B [K26156]
- 136134625: kinesin family member 19 [K26157]
- KIF19 (136138266): kinesin family member 19 [K26157]

This pathway is Motor proteins - Phocoena phocoena (harbor porpoise).
KEGG pathway pphc04814
Class: Cellular Processes > Cell motility
